Galactose metabolism in Anaerocolumna jejuensis DSM 15929
Subsystem of EMBL GEMs Anaerocolumna jejuensis DSM 15929, a genome-scale metabolic model of Anaerocolumna jejuensis DSM 15929. It holds 4 reactions and 3 genes.
The model file names no subsystems; reactions are grouped by the subsystem or pathway that their identifiers have in BiGG, VMH, KEGG or MetaCyc, so a group may be only a fragment of its pathway.

reaction | equation | compartment | EC | gene rule | PMID
6PGALSZ: 6-phospho-beta-galactosidase | H2O + Lactose-6-phosphate => D-Glucose + D-Galactose 6-phosphate | cytosol | - | WP_073279461.1 | -
GAL6PI: Galactose-6-phosphate isomerase | D-Galactose 6-phosphate <=> D-Tagatose 6-phosphate | cytosol | - | - | -
GALT: Galactose 1 phosphate uridylyltransferase | Alpha-D-Galactose 1-phosphate + H+ + UTP <=> Diphosphate + UDPgalactose | cytosol | 2.7.7.64 | WP_073278322.1 | -
RAFGH: Raffinose galactohydrolase | H2O + Raffinose => D-Galactose + Sucrose | cytosol | 3.2.1.22 | WP_073277195.1 | -

Genes: WP_073279461.1, WP_073278322.1, WP_073277195.1